Organism: Setaria viridis
Source: MapMan bin assignment (PLAZA 5.0)

Genes assigned to this bin (2):
- LOC117852376 (separase)
- LOC117839564 (separase)

MapMan bin: Cell cycle organisation > mitosis and meiosis > sister chromatid separation > cohesin dissociation > separase (ESP1)
Identifier: 13.3.4.4.3
Parent bin: Cell cycle organisation > mitosis and meiosis > sister chromatid separation > cohesin dissociation
